Calvin cycle

Organism: Corymbia citriodora
Source: Plant Reactome R-CCI-1119519; GO: reductive pentose-phosphate cycle (GO:0019253)

Inferred computationally, by protein orthology, from the curated rice pathway; names of forms and residue numbers follow that pathway's proteins.

Part of: Carbohydrate metabolism

Steps (the source gives no order; links and order are inferred where one step's product is used by another):

Reaction 1: Sedoheptulose-bisphosphatase
Equation: H2O + D-sedoheptulose-1,7-bisphosphate → Pi + D-sedoheptulose-7-phosphate
Takes place in: plastid stroma
Catalyst: gene-BT93_K0555, sedoheptulose-bisphosphatase activity (EC 3.1.3.37)
Where:
  D-sedoheptulose-1,7-bisphosphate = sedoheptulose 1,7-bisphosphate(4-)
  D-sedoheptulose-7-phosphate = sedoheptulose 7-phosphate(2-)
Leads to: step 2

Reaction 2: Transketolase
Equation: D-glyceraldehyde-3-phosphate + D-sedoheptulose-7-phosphate → D-ribose-5-phosphate + D-xylulose-5-phosphate
Takes place in: plastid stroma
Catalyst: Homologues of transketolase (LOC_OS06G04270.1), transketolase activity (EC 2.2.1.1)
Where:
  D-glyceraldehyde-3-phosphate = glyceraldehyde 3-phosphate
  D-ribose-5-phosphate = aldehydo-D-ribose 5-phosphate
  Homologues of transketolase (LOC_OS06G04270.1) = any of gene-BT93_G0981, gene-BT93_G0982
Leads to: step 12, step 3

Reaction 3: Ribose 5-phosphate epimerase
Equation: D-ribose-5-phosphate → D-ribulose-5-phosphate
Takes place in: plastid stroma
Catalyst: Ribose-5-phosphate isomerase, ribose-5-phosphate isomerase activity (EC 5.3.1.6)
Where:
  Ribose-5-phosphate isomerase = any of gene-BT93_L5349, Homologues of ribose-5-phosphate isomerase A (LOC_OS07G08030.1), gene-BT93_G1642
  Homologues of ribose-5-phosphate isomerase A (LOC_OS07G08030.1) = any of gene-BT93_H3007, gene-BT93_L1976, gene-BT93_B1574
Leads to: step 4

Reaction 4: Phosphoribulokinase
Equation: D-ribulose-5-phosphate + ATP → D-ribulose-1,5-bisphosphate + ADP
Takes place in: plastid stroma
Catalyst: gene-BT93_D2206, phosphoribulokinase activity (EC 2.7.1.19)
Where:
  D-ribulose-1,5-bisphosphate = D-ribose 1,5-bisphosphate
Leads to: step 5

Reaction 5: Ribulose-bisphosphate carboxylase
Equation: D-ribulose-1,5-bisphosphate + CO2 + H2O → 3PG + H+
Takes place in: plastid stroma
Catalyst: Homologues of ribulose bisphosphate carboxylase small chain (LOC_OS12G17600.1), ribulose-bisphosphate carboxylase activity (EC 4.1.1.39)
Where:
  3PG = 3-phosphonato-D-glycerate(3-)
  Homologues of ribulose bisphosphate carboxylase small chain (LOC_OS12G17600.1) = any of gene-BT93_B2476, gene-BT93_J0979, gene-BT93_F0137
Leads to: step 6

Reaction 6: 1,3-bisphospho-D-glycerate + ADP <=> 3-phosphoglycerate + ATP
Equation: 3PG + ATP → ADP + 1,3-Bisphospho-D-glycerate
Takes place in: plastid stroma
Catalyst: phosphoglycerate kinase, phosphoglycerate kinase activity (EC 2.7.2.3)
Where:
  1,3-Bisphospho-D-glycerate = 3-phosphonato-D-glyceroyl phosphate(4-)
  phosphoglycerate kinase = any of gene-BT93_F1563, gene-BT93_L3295
Follows, from another pathway: D-glyceraldehyde 3-phosphate + NAD+ + orthophosphate <=> 1,3-bisphospho-D-glycerate + NADH + H+ [cytosol] (in Cytosolic glycolysis)
Leads to: step 7

Reaction 7: Glyceraldehyde-3-phosphate dehydrogenase (NAD(P)) (phosphorylating)
Equation: 1,3-Bisphospho-D-glycerate + NAD(P)H → D-glyceraldehyde-3-phosphate + NAD(P)+ + Pi
Takes place in: plastid stroma
Catalyst: gene-BT93_I1207, glyceraldehyde-3-phosphate dehydrogenase (phosphorylating, [NAD(P)+] ) activity (EC 1.2.1.59)
Where:
  NAD(P)H = any of NADH, NADPH
  NAD(P)+ = any of NAD+, NADP+
Follows, from another pathway: 1,3-bisphospho-D-glycerate + ADP <=> 3-phosphoglycerate + ATP [cytosol] (in Cytosolic glycolysis)
Leads to: step 2, step 8, step 9, step 11

Reaction 8: D-glyceraldehyde 3-phosphate <=> dihydroxyacetone phosphate
Equation: D-glyceraldehyde-3-phosphate → DHAP
Takes place in: plastid stroma
Catalyst: Triosephosphate isomerase, triose-phosphate isomerase activity (EC 5.3.1.1)
Where:
  DHAP = glycerone phosphate(2-)
  Triosephosphate isomerase = any of gene-BT93_I1423, Homologues of Triosephosphate isomerase (LOC_Os01g62420)
  Homologues of Triosephosphate isomerase (LOC_Os01g62420) = any of gene-BT93_J0071, gene-BT93_J1392
Follows, from another pathway: Fructose 1,6-bisphosphate <=> dihydroxyacetone phosphate + glyceraldehyde 3-phosphate [cytosol] (in Cytosolic glycolysis)
Leads to: step 9

Reaction 9: Fructose 1,6-bisphosphate <=> dihydroxyacetone phosphate + glyceraldehyde 3-phosphate
Equation: DHAP + D-glyceraldehyde-3-phosphate → D-Fructose 1,6-bisphosphate
Takes place in: plastid stroma
Catalyst: fructose-bisphospate aldolase, fructose-bisphosphate aldolase activity (EC 4.1.2.13)
Where:
  D-Fructose 1,6-bisphosphate = beta-D-fructofuranose 1,6-bisphosphate(4-)
  fructose-bisphospate aldolase = any of gene-BT93_B0630, gene-BT93_B2535, gene-BT93_D0845, gene-BT93_B1925
Follows, from another pathway: D-glyceraldehyde 3-phosphate + NAD+ + orthophosphate <=> 1,3-bisphospho-D-glycerate + NADH + H+ [cytosol] (in Cytosolic glycolysis)
Leads to: step 10

Reaction 10: Fructose-bisphosphatase
Equation: D-Fructose 1,6-bisphosphate + H2O → Fru(6)P + Pi
Takes place in: plastid stroma
Catalyst: fructose-1,6-bisphosphatase, fructose 1,6-bisphosphate 1-phosphatase activity (EC 3.1.3.11)
Where:
  Fru(6)P = D-fructofuranose 6-phosphate(2-)
  fructose-1,6-bisphosphatase = any of gene-BT93_A0769, gene-BT93_A2244
Follows, from another pathway: Fructose 1,6-bisphosphate <=> dihydroxyacetone phosphate + glyceraldehyde 3-phosphate [cytosol] (in Cytosolic glycolysis)
Leads to: step 11

Reaction 11: Transketolase
Equation: Fru(6)P + D-glyceraldehyde-3-phosphate → D-xylulose-5-phosphate + D-erythrose-4-phosphate
Takes place in: plastid stroma
Catalyst: Homologues of transketolase (LOC_OS06G04270.1), transketolase activity (EC 2.2.1.1)
Leads to: step 12

Reaction 12: ribulose phosphate 3-epimerase
Equation: D-xylulose-5-phosphate → D-ribulose-5-phosphate
Takes place in: plastid stroma
Catalyst: ribulose-phosphate 3-epimerase, D-ribulose-phosphate 3-epimerase activity (EC 5.1.3.1)
Where:
  ribulose-phosphate 3-epimerase = any of gene-BT93_I1112, Homologues of ribulose-phosphate 3-epimerase (LOC_OS03G07300.1)
  Homologues of ribulose-phosphate 3-epimerase (LOC_OS03G07300.1) = any of gene-BT93_K0089, gene-BT93_B0285
Leads to: step 4

Participating genes (27): gene-BT93_A0769, gene-BT93_A2244, gene-BT93_B0285, gene-BT93_B0630, gene-BT93_B1574, gene-BT93_B1925, gene-BT93_B2476, gene-BT93_B2535, gene-BT93_D0845, gene-BT93_D2206, gene-BT93_F0137, gene-BT93_F1563, gene-BT93_G0981, gene-BT93_G0982, gene-BT93_G1642, gene-BT93_H3007, gene-BT93_I1112, gene-BT93_I1207, gene-BT93_I1423, gene-BT93_J0071, gene-BT93_J0979, gene-BT93_J1392, gene-BT93_K0089, gene-BT93_K0555, gene-BT93_L1976, gene-BT93_L3295, gene-BT93_L5349